Organism: Cenchrus purpureus
Source: MapMan bin assignment (PLAZA 5.0)

Subunit alpha (3):
GWHGAORA017750, GWHGAORA026955, GWHGAORA055317

Subunit beta (6):
GWHGAORA031431, GWHGAORA038503, GWHGAORA003522, GWHGAORA038491, GWHGAORA044977, GWHGAORA031436

MapMan bin: RNA biosynthesis > RNA polymerase II-dependent transcription > transcription initiation > TFIIf basal transcription factor heterodimer
Identifier: 15.3.3.4
Parent bin: RNA biosynthesis > RNA polymerase II-dependent transcription > transcription initiation
Child terms with annotated genes: RNA biosynthesis > RNA polymerase II-dependent transcription > transcription initiation > TFIIf basal transcription factor heterodimer > subunit alpha (3); RNA biosynthesis > RNA polymerase II-dependent transcription > transcription initiation > TFIIf basal transcription factor heterodimer > subunit beta (6)
